L-tryptophan biosynthesis in Wickerhamiella sorbophila

Class: Amino-acid biosynthesis. Proteins placed by automatic annotation (unreviewed entries).

Sub-pathway: L-tryptophan from chorismate
Step 4 of 5: indole-3-glycerol-phosphate synthase (EC 4.1.1.48); anthranilate synthase (EC 4.1.3.27). Genes: B9G98_02293 (A0A2T0FI47)
  1-(2-carboxyphenylamino)-1-deoxy-D-ribulose 5-phosphate + H(+) = (1S,2R)-1-C-(indol-3-yl)glycerol 3-phosphate + CO2 + H2O [RHEA:23476]
  chorismate + L-glutamine = anthranilate + pyruvate + L-glutamate + H(+) [RHEA:21732]
Step 5 of 5: tryptophan synthase (EC 4.2.1.20). Genes: B9G98_01138 (A0A2T0FEU9)
  (1S,2R)-1-C-(indol-3-yl)glycerol 3-phosphate + L-serine = D-glyceraldehyde 3-phosphate + L-tryptophan + H2O [RHEA:10532]

Not placed at a step:
Other members. Genes: B9G98_02379 (A0A2T0FIJ7), B9G98_04544 (A0A2T0FPL0)
